# ErbB signaling pathway - Paramormyrops kingsleyae
KEGG pathway pki04012
Organism: Paramormyrops kingsleyae (Eukaryotes > Animals > Fishes > other Teleostei)
Genes are placed on KEGG's reference pathway by orthology. The organism may not use every step.
Class: Environmental Information Processing > Signal transduction

The ErbB family of receptor tyrosine kinases (RTKs) couples binding of extracellular growth factor ligands to intracellular signaling pathways regulating diverse biologic responses, including proliferation, differentiation, cell motility, and survival. Ligand binding to the four closely related members of this RTK family -epidermal growth factor receptor (EGFR, also known as ErbB-1 or HER1), ErbB-2 (HER2), ErbB-3 (HER3), and ErbB-4 (HER4)-induces the formation of receptor homo- and heterodimers and the activation of the intrinsic kinase domain, resulting in phosphorylation on specific tyrosine residues (pY) within the cytoplasmic tail. Signaling effectors containing binding pockets for pY-containing peptides are recruited to activated receptors and induce the various signaling pathways. The Shc- and/or Grb2-activated mitogen-activated protein kinase (MAPK) pathway is a common target downstream of all ErbB receptors. Similarly, the phosphatidylinositol-3-kinase (PI-3K) pathway is directly or indirectly activated by most ErbBs. Several cytoplasmic docking proteins appear to be recruited by specific ErbB receptors and less exploited by others. These include the adaptors Crk, Nck, the phospholipase C gamma (PLCgamma), the intracellular tyrosine kinase Src, or the Cbl E3 ubiquitin protein ligase.

## Interactions and regulation (reference wiring, genes placed by orthology)
Key: -> activation, -| inhibition, => induced expression, =| repressed expression, --- binding, -+- dissociation, ..> indirect effect, -/- lost interaction, ... state change.
egf -> egfra/111841598 [EGFR]
egfra/111841598 [EGFR] -> plcg1 group (plcg1, plcg2, 111835929 [PLCG1], 111837772 [PLCG1]); 111856018 [STAT5B]; 111833226 [CRK] group (111833226 [CRK], 111833879 [CRK], 111840455 [CRK], 111851785 [CRK]); shc1 group (shc1, shc2, shc3, shc4) (phosphorylation)
egfra/111841598 [EGFR] -> src/111835923 [SRC]; grb2a/grb2b
plcg1 group is linked to camk2a group (camk2a, camk2d1, 111848433 [CAMK2], 111851449 [CAMK2], 111853011 [CAMK2], 111853435 [CAMK2], 111857505 [CAMK2]) via D-myo-Inositol 1,4,5-trisphosphate
plcg1 group is linked to prkcaa group (prkcaa, prkcg, 111843225 [PRKCA], 111845521 [PRKCB], 111849289 [PRKCB]) via Diacylglycerol
src/111835923 [SRC] -> ptk2aa/111844688 [PTK2] (phosphorylation)
111833226 [CRK] group -> abl2/111842668 [ABL1]/111843474 [ABL1]
shc1 group -> grb2a/grb2b
grb2a/grb2b -> 111835740 [SOS]/111836934 [SOS]
111835740 [SOS]/111836934 [SOS] -> hras group (hras, kras, nras, 111840699 [HRAS], 111842404 [KRAS])
hras group -> braf group (braf, raf1b, raf1a, araf)
braf group -> map2k1/map2k2/map2k2a (phosphorylation)
map2k1/map2k2/map2k2a -> mapk3/mapk1 (phosphorylation)
mapk3/mapk1 -> mycb/111841624 [MYC]; elk1 (phosphorylation)
grb2a/grb2b -> gab1/111833063 [GAB1]
gab1/111833063 [GAB1] -> pik3cd group (pik3cd, pik3ca, pik3cb, pik3r3b, pik3r1, pik3r2, 111836364 [PIK3CA_B_D], 111853566 [PIK3CA_B_D], 111847640 [PIK3R1_2_3], 111856594 [PIK3R1_2_3])
pik3cd group is linked to akt1 group (akt1, akt3a, akt2, 111850633 [AKT], 111861008 [AKT]) via Phosphatidylinositol-3,4,5-trisphosphate
akt1 group -> mtor (phosphorylation)
akt1 group -| badb; 111836509 [GSK3B]/111852698 [GSK3B]; cdkn1b/111858596 [CDKN1B]; cdkn1d/cdkn1a/111844683 [CDKN1A] (phosphorylation)
mtor -> rps6kb1a/111839121 [RPS6KB] (phosphorylation)
mtor -| eif4ebp1 (phosphorylation)
egfra/111841598 [EGFR] -> plcg1 group; cbl/cblb/111851345 [CBL]; 111856018 [STAT5B]; 111833226 [CRK] group (phosphorylation)
egfra/111841598 [EGFR] -> src/111835923 [SRC]; grb2a/grb2b
egfra/111841598 [EGFR] ..> nck1a/111840703 [NCK1]
nck1a/111840703 [NCK1] -> pak1 group (pak1, pak2b, pak4, pak5, pak6, 111842626 [PAK1], 111847400 [PAK2], 111859832 [PAK3], 111860865 [PAK3])
pak1 group ..> map2k4a/map2k4b/map2k7
map2k4a/map2k4b/map2k7 -> mapk8a group (mapk8a, mapk9, mapk10, 111839372 [JNK], 111848368 [JNK], 111855469 [JNK]) (phosphorylation)
mapk8a group -> jun/june/111847550 [JUN]; elk1 (phosphorylation)
tgfa -> egfra/111841598 [EGFR]
btc -> egfra/111841598 [EGFR]; 111851594 [ERBB4]/111852228 [ERBB4]
111851594 [ERBB4]/111852228 [ERBB4] -> shc1 group (phosphorylation)
111851594 [ERBB4]/111852228 [ERBB4] -> grb2a/grb2b; pik3cd group
111851594 [ERBB4]/111852228 [ERBB4] -> 111856018 [STAT5B] (phosphorylation)
111855160 [HBEGF] -> egfra/111841598 [EGFR]; 111851594 [ERBB4]/111852228 [ERBB4]
ereg -> egfra/111841598 [EGFR]; 111851594 [ERBB4]/111852228 [ERBB4]
erbb2/111837750 [ERBB2] -> shc1 group (phosphorylation)
erbb2/111837750 [ERBB2] -> grb2a/grb2b
nrg1 -> erbb3a; 111851594 [ERBB4]/111852228 [ERBB4]
erbb3a -> pik3cd group
nrg2a/111836369 [NRG2] -> erbb3a; 111851594 [ERBB4]/111852228 [ERBB4]
the complex of erbb3a + erbb2/111837750 [ERBB2] -> shc1 group (phosphorylation)
the complex of erbb3a + erbb2/111837750 [ERBB2] -> grb2a/grb2b
nrg4 -> 111851594 [ERBB4]/111852228 [ERBB4]
the complex of 111851594 [ERBB4]/111852228 [ERBB4] + erbb2/111837750 [ERBB2] -> shc1 group (phosphorylation)
the complex of 111851594 [ERBB4]/111852228 [ERBB4] + erbb2/111837750 [ERBB2] -> grb2a/grb2b; pik3cd group

## Genes
111836364: phosphatidylinositol 4,5-bisphosphate 3-kinase catalytic subunit alpha isoform-like isoform X1 [K00922; EC 2.7.1.153]
pik3cd (111853393): phosphatidylinositol 4,5-bisphosphate 3-kinase catalytic subunit delta isoform [K00922; EC 2.7.1.153]
111853566: phosphatidylinositol 4,5-bisphosphate 3-kinase catalytic subunit alpha isoform [K00922; EC 2.7.1.153]
pik3ca (111860453): phosphatidylinositol 4,5-bisphosphate 3-kinase catalytic subunit alpha isoform [K00922; EC 2.7.1.153]
pik3cb (111860909): phosphatidylinositol 4,5-bisphosphate 3-kinase catalytic subunit beta isoform [K00922; EC 2.7.1.153]
111835929: 1-phosphatidylinositol 4,5-bisphosphate phosphodiesterase gamma-1-like isoform X1 [K01116; EC 3.1.4.11]
plcg1 (111837114): 1-phosphatidylinositol 4,5-bisphosphate phosphodiesterase gamma-1 [K01116; EC 3.1.4.11]
111837772: 1-phosphatidylinositol 4,5-bisphosphate phosphodiesterase gamma-1-like isoform X1 [K01116; EC 3.1.4.11]
badb (111834777): bcl2-associated agonist of cell death isoform X1 [K02158]
pik3r3b (111834821): phosphatidylinositol 3-kinase regulatory subunit gamma isoform X1 [K02649]
pik3r1 (111835615): phosphatidylinositol 3-kinase regulatory subunit alpha isoform X1 [K02649]
111847640: phosphatidylinositol 3-kinase regulatory subunit gamma-like isoform X1 [K02649]
111856594: phosphatidylinositol 3-kinase regulatory subunit alpha-like [K02649]
pik3r2 (111860386): phosphatidylinositol 3-kinase regulatory subunit beta [K02649]
111843225: protein kinase C alpha type-like isoform X1 [K02677; EC 2.7.11.13]
prkcaa (111848649): protein kinase C alpha type isoform X1 [K02677; EC 2.7.11.13]
111840699: GTPase HRas-like [K02833]
hras (111859528): GTPase HRas [K02833]
111836509: glycogen synthase kinase-3 beta-like isoform X1 [K03083; EC 2.7.11.26]
111852698: glycogen synthase kinase-3 beta isoform X1 [K03083; EC 2.7.11.26]
111835740: son of sevenless [K03099]
111836934: son of sevenless [K03099]
egf (111849374): pro-epidermal growth factor isoform X1 [K04357]
111841598: epidermal growth factor receptor-like [K04361; EC 2.7.10.1]
egfra (111845900): epidermal growth factor receptor-like isoform X1 [K04361; EC 2.7.10.1]
grb2a (111833563): growth factor receptor-bound protein 2-like isoform X1 [K04364]
grb2b (111834215): growth factor receptor-bound protein 2 [K04364]
braf (111836730): serine/threonine-protein kinase B-raf isoform X1 [K04365; EC 2.7.11.1]
raf1b (111837477): RAF proto-oncogene serine/threonine-protein kinase isoform X1 [K04366; EC 2.7.11.1]
raf1a (111840300): RAF proto-oncogene serine\/threonine-protein kinase-like isoform X1 [K04366; EC 2.7.11.1]
map2k1 (111845607): dual specificity mitogen-activated protein kinase kinase 1 [K04368; EC 2.7.12.2]
map2k2 (111836645): dual specificity mitogen-activated protein kinase kinase 2 [K04369; EC 2.7.12.2]
map2k2a (111860367): dual specificity mitogen-activated protein kinase kinase 2 [K04369; EC 2.7.12.2]
mapk3 (111835825): mitogen-activated protein kinase 1-like [K04371; EC 2.7.11.24]
mapk1 (111857802): mitogen-activated protein kinase 1 [K04371; EC 2.7.11.24]
elk1 (111856137): ETS domain-containing protein Elk-1-like isoform X1 [K04375]
111841624: transcriptional regulator Myc-1-like [K04377]
mycb (111846207): transcriptional regulator Myc-2-like [K04377]
pak1 (111833901): serine/threonine-protein kinase PAK 1 [K04409; EC 2.7.11.1]
111842626: serine/threonine-protein kinase PAK 1-like [K04409; EC 2.7.11.1]
pak2b (111832832): serine/threonine-protein kinase PAK 2 [K04410; EC 2.7.11.1]
111847400: serine\/threonine-protein kinase PAK 2-like [K04410; EC 2.7.11.1]
map2k4a (111855939): dual specificity mitogen-activated protein kinase kinase 4 isoform X1 [K04430; EC 2.7.12.2]
map2k4b (111856922): dual specificity mitogen-activated protein kinase kinase 4-like isoform X1 [K04430; EC 2.7.12.2]
map2k7 (111833549): dual specificity mitogen-activated protein kinase kinase 7 isoform X1 [K04431; EC 2.7.12.2]
111833226: C-crk adapter molecule crk [K04438]
111833879: C-crk adapter molecule crk [K04438]
111840455: C-crk adapter molecule crk [K04438]
111851785: C-crk adapter molecule crk [K04438]
111839372: mitogen-activated protein kinase 10-like isoform X1 [K04440; EC 2.7.11.24]
111848368: mitogen-activated protein kinase 8 isoform X1 [K04440; EC 2.7.11.24]
mapk8a (111850356): mitogen-activated protein kinase 8 isoform X1 [K04440; EC 2.7.11.24]
mapk9 (111850762): mitogen-activated protein kinase 9-like [K04440; EC 2.7.11.24]
mapk10 (111852585): mitogen-activated protein kinase 10 isoform X1 [K04440; EC 2.7.11.24]
111855469: mitogen-activated protein kinase 9-like isoform X1 [K04440; EC 2.7.11.24]
jun (111834818): transcription factor AP-1-like [K04448]
june (111842196): transcription factor AP-1-like [K04448]
111847550: transcription factor AP-1-like [K04448]
akt1 (111838854): RAC-alpha serine\/threonine-protein kinase-like [K04456; EC 2.7.11.1]
111850633: RAC-beta serine\/threonine-protein kinase isoform X1 [K04456; EC 2.7.11.1]
akt3a (111852355): RAC-gamma serine/threonine-protein kinase [K04456; EC 2.7.11.1]
akt2 (111860965): RAC-beta serine/threonine-protein kinase isoform X1 [K04456; EC 2.7.11.1]
111861008: RAC-alpha serine\/threonine-protein kinase [K04456; EC 2.7.11.1]
111848433: calcium/calmodulin-dependent protein kinase type II subunit gamma-like [K04515; EC 2.7.11.17]
camk2a (111850351): calcium/calmodulin-dependent protein kinase type II subunit alpha isoform X1 [K04515; EC 2.7.11.17]
camk2d1 (111850968): calcium/calmodulin-dependent protein kinase type II delta 1 chain isoform X1 [K04515; EC 2.7.11.17]
111851449: calcium/calmodulin-dependent protein kinase type II subunit delta isoform X1 [K04515; EC 2.7.11.17]
111853011: calcium/calmodulin-dependent protein kinase type II subunit alpha-like [K04515; EC 2.7.11.17]
111853435: calcium/calmodulin-dependent protein kinase type II subunit gamma isoform X1 [K04515; EC 2.7.11.17]
111857505: calcium/calmodulin-dependent protein kinase type II subunit beta-like isoform X1 [K04515; EC 2.7.11.17]
111839121: ribosomal protein S6 kinase beta-2-like [K04688; EC 2.7.11.1]
rps6kb1a (111854744): ribosomal protein S6 kinase beta-1 isoform X1 [K04688; EC 2.7.11.1]
cbl (111846264): E3 ubiquitin-protein ligase CBL-like [K04707; EC 2.3.2.27]
111851345: E3 ubiquitin-protein ligase CBL-like isoform X1 [K04707; EC 2.3.2.27]
111837750: receptor tyrosine-protein kinase erbB-2-like [K05083; EC 2.7.10.1]
erbb2 (111854099): receptor tyrosine-protein kinase erbB-2 [K05083; EC 2.7.10.1]
erbb3a (111854164): receptor tyrosine-protein kinase erbB-3 isoform X1 [K05084; EC 2.7.10.1]
111851594: receptor tyrosine-protein kinase erbB-4-like isoform X1 [K05085; EC 2.7.10.1]
111852228: receptor tyrosine-protein kinase erbB-4-like [K05085; EC 2.7.10.1]
nrg1 (111835822): pro-neuregulin-1, membrane-bound isoform isoform X1 [K05455]
111836369: pro-neuregulin-2, membrane-bound isoform-like isoform X1 [K05456]
nrg2a (111853009): pro-neuregulin-2, membrane-bound isoform [K05456]
nrg4 (111843519): pro-neuregulin-4, membrane-bound isoform [K05458]
111835923: proto-oncogene tyrosine-protein kinase Src-like [K05704; EC 2.7.10.2]
src (111855741): proto-oncogene tyrosine-protein kinase Src isoform X1 [K05704; EC 2.7.10.2]
ptk2aa (111843830): focal adhesion kinase 1 isoform X1 [K05725; EC 2.7.10.2]
111844688: focal adhesion kinase 1-like isoform X1 [K05725; EC 2.7.10.2]
111859832: serine/threonine-protein kinase PAK 3-like isoform X1 [K05733; EC 2.7.11.1]
111860865: serine/threonine-protein kinase PAK 3 isoform X1 [K05733; EC 2.7.11.1]
pak4 (111844083): serine/threonine-protein kinase PAK 4 isoform X1 [K05734; EC 2.7.11.1]
pak6 (111838882): serine/threonine-protein kinase PAK 6 isoform X1 [K05735; EC 2.7.11.1]
pak5 (111837469): serine/threonine-protein kinase PAK 5 isoform X1 [K05736; EC 2.7.11.1]
plcg2 (111851875): 1-phosphatidylinositol 4,5-bisphosphate phosphodiesterase gamma-2 [K05859; EC 3.1.4.11]
shc1 (111848307): LOW QUALITY PROTEIN: SHC-transforming protein 1 [K06279]
111842668: tyrosine-protein kinase ABL1-like isoform X1 [K06619; EC 2.7.10.2]
111843474: tyrosine-protein kinase ABL1-like isoform X1 [K06619; EC 2.7.10.2]
cdkn1b (111833308): cyclin-dependent kinase inhibitor 1B [K06624]
111858596: cyclin-dependent kinase inhibitor 1B [K06624]
cdkn1d (111843121): cyclin-dependent kinase inhibitor 1-like [K06625]
111844683: cyclin-dependent kinase inhibitor 1-like [K06625]
cdkn1a (111852946): cyclin-dependent kinase inhibitor 1-like isoform X1 [K06625]
mtor (111834305): serine/threonine-protein kinase mTOR [K07203; EC 2.7.11.1]
eif4ebp1 (111860034): eukaryotic translation initiation factor 4E-binding protein 1-like [K07205]
111840703: NCK adaptor protein 1 [K07365]
nck1a (111850477): NCK adaptor protein 1 [K07365]
111842404: GTPase KRas-like [K07827]
kras (111845660): GTPase KRas isoform X1 [K07827]
nras (111853914): GTPase NRas [K07828]
111855160: proheparin-binding EGF-like growth factor [K08523]
tgfa (111848546): protransforming growth factor alpha isoform X1 [K08774]
araf (111844715): serine/threonine-protein kinase A-Raf [K08845; EC 2.7.11.1]
abl2 (111848965): Abelson tyrosine-protein kinase 2 isoform X1 [K08887; EC 2.7.10.2]
111833063: GRB2-associated-binding protein 1-like isoform X1 [K09593]
gab1 (111837317): GRB2-associated-binding protein 1-like isoform X1 [K09593]
btc (111842015): betacellulin [K09783]
ereg (111839256): proepiregulin isoform X1 [K09784]
111856018: signal transducer and activator of transcription 5B-like isoform X1 [K11224]
shc2 (111860152): SHC-transforming protein 2 isoform X1 [K17447]
shc3 (111833617): SHC-transforming protein 3 isoform X1 [K17448]
shc4 (111844965): SHC-transforming protein 4 isoform X1 [K17449]
111845521: protein kinase C beta type isoform X1 [K19662; EC 2.7.11.13]
111849289: protein kinase C beta type isoform X1 [K19662; EC 2.7.11.13]
prkcg (111853291): protein kinase C alpha type-like [K19663; EC 2.7.11.13]
cblb (111855703): E3 ubiquitin-protein ligase CBL-B [K22517; EC 2.3.2.27]
